AGORA2 Klebsiella oxytoca MGH88: Biotin metabolism
Organism: Klebsiella oxytoca MGH88
7 reactions and 12 genes.
Reactions are grouped by the subsystem they have in other AGORA2 strains.

- L-alanine + H+ + Pimeloyl-CoA ⇌ 8-Amino-7-oxononanoate + CO2 + CoA in the cytoplasm. 8-amino-7-oxononanoate synthase (EC 2.3.1.47), encoded by Klebsiella_oxytoca_MGH88__.RAST.CDS.3511.
- 8-Amino-7-oxononanoate + S-Adenosyl-L-methionine ⇌ S-Adenosyl-4-methylthio-2-oxobutanoate + 7,8-Diaminononanoate in the cytoplasm. adenosylmethionine-8-amino-7-oxononanoate transaminase (EC 2.6.1.62), encoded by Klebsiella_oxytoca_MGH88__.RAST.CDS.3268 or Klebsiella_oxytoca_MGH88__.RAST.CDS.5719 or Klebsiella_oxytoca_MGH88__.RAST.CDS.3509.
- ATP + CO2 + 7,8-Diaminononanoate → ADP + Dethiobiotin + 3 H+ + phosphate in the cytoplasm. dethiobiotin synthase (EC 6.3.3.3), encoded by Klebsiella_oxytoca_MGH88__.RAST.CDS.4780 or Klebsiella_oxytoca_MGH88__.RAST.CDS.3513.
- S-Adenosyl-L-methionine + Dethiobiotin + Sulfur → Biotin + 5-Deoxyadenosine + H+ + L-methionine in the cytoplasm. Biotin synthase (EC 2.8.1.6), encoded by Klebsiella_oxytoca_MGH88__.RAST.CDS.3510.
- d-biotin d-sulfoxide + H+ + NADH → Biotin + H2O + NAD+ in the cytoplasm. Biotin sulfoxide reductase (EC 1.-.-.-), encoded by Klebsiella_oxytoca_MGH88__.RAST.CDS.1521 or Klebsiella_oxytoca_MGH88__.RAST.CDS.3336.
- d-biotin d-sulfoxide + H+ + NADPH → Biotin + H2O + NADP+ in the cytoplasm. Biotin sulfoxide reductase (EC 1.-.-.-), encoded by Klebsiella_oxytoca_MGH88__.RAST.CDS.3336 or Klebsiella_oxytoca_MGH88__.RAST.CDS.1521.
- Holocarboxylase (biotin covalent bound to Lys residue of apoC) + ATP + Bicarbonate → ADP + Carboxybiotin-carboxyl-carrier protein + H+ + phosphate in the cytoplasm. biotin-carboxyl-carrier-protein:carbon-dioxide ligase (ADP-forming), encoded by Klebsiella_oxytoca_MGH88__.RAST.CDS.1249 and unknown gene and Klebsiella_oxytoca_MGH88__.RAST.CDS.1250 and Klebsiella_oxytoca_MGH88__.RAST.CDS.1978.